# Valine, leucine and isoleucine degradation - Candidatus Kaiserbacteria bacterium NC_groundwater_79_Ag_B-0.1um_58_26
KEGG pathway kbn00280
Organism: Candidatus Kaiserbacteria bacterium NC_groundwater_79_Ag_B-0.1um_58_26 (Prokaryotes > Bacteria > Bacteria incertae sedis > Bacteria candidate phyla)
The steps and any description are KEGG's general ones. This genome's genes are matched to them by orthology.
Class: Metabolism > Amino acid metabolism

Reactions
- L-Leucine <=> 4-Methyl-2-oxopentanoate. L-Leucine + 2-Oxoglutarate <=> 4-Methyl-2-oxopentanoate + L-Glutamate (R01090, EC 2.6.1.42). Catalysed by branched-chain amino acid aminotransferase: HYS26_03875.
- L-Valine <=> 3-Methyl-2-oxobutanoic acid. L-Valine + 2-Oxoglutarate <=> 3-Methyl-2-oxobutanoic acid + L-Glutamate (R01214, EC 2.6.1.42). Catalysed by branched-chain amino acid aminotransferase: HYS26_03875.
- L-Isoleucine <=> (S)-3-Methyl-2-oxopentanoic acid. L-Isoleucine + 2-Oxoglutarate <=> (S)-3-Methyl-2-oxopentanoic acid + L-Glutamate (R02199, EC 2.6.1.42). Catalysed by branched-chain amino acid aminotransferase: HYS26_03875.
